Target: Tsacc
Organism: Mus musculus (translated from human by orthology)
Evidence: text mining, prediction, high-throughput screens or automatic expansion of pathway diagrams; not curated as such by hand
Identifier: Q9DA44
Protein name: TSSK6-activating co-chaperone protein

Text-mined or predicted regulation:
Transcription factors without a cited paper, each regulates transcription of Tsacc: E2f4, Ets1, Fos, Tfap2c [PAZAR, DoRothEA confidence D]; Thap11 [ReMap, DoRothEA confidence D]